Organism: Henningerozyma blattae CBS 6284. Proteins placed by automatic annotation (unreviewed entries).

Sub-pathway: chorismate from D-erythrose 4-phosphate and phosphoenolpyruvate
Step 6 of 7: 3-phosphoshikimate 1-carboxyvinyltransferase (EC 2.5.1.19); 3-dehydroquinate synthase (EC 4.2.3.4); 3-dehydroquinate dehydratase (EC 4.2.1.10); shikimate dehydrogenase (NADP(+)) (EC 1.1.1.25); shikimate kinase (EC 2.7.1.71). Genes: TBLA0D04030 (TBLA_0D04030, I2H3E8)
  3-phosphoshikimate + phosphoenolpyruvate = 5-O-(1-carboxyvinyl)-3-phosphoshikimate + phosphate [RHEA:21256]
  7-phospho-2-dehydro-3-deoxy-D-arabino-heptonate = 3-dehydroquinate + phosphate [RHEA:21968]
  3-dehydroquinate = 3-dehydroshikimate + H2O [RHEA:21096]
  shikimate + NADP(+) = 3-dehydroshikimate + NADPH + H(+) [RHEA:17737]
  shikimate + ATP = 3-phosphoshikimate + ADP + H(+) [RHEA:13121]
Step 7 of 7: chorismate synthase (EC 4.2.3.5). Genes: TBLA0B07100 (TBLA_0B07100, I2GZH6)
  5-O-(1-carboxyvinyl)-3-phosphoshikimate = chorismate + phosphate [RHEA:21020]

Pathway: chorismate biosynthesis (metabolic intermediate biosynthesis) in Henningerozyma blattae CBS 6284.
